Glycine, serine and threonine metabolism - Brevibacterium luteolum
KEGG pathway blut00260
Organism: Brevibacterium luteolum (Prokaryotes > Bacteria > Actinomycetota > Brevibacterium)
The steps and any description are KEGG's general ones. This genome's genes are matched to them by orthology.
Class: Metabolism > Amino acid metabolism

Threonine biosynthesis, aspartate => homoserine => threonine (module M00018, complete in this genome):
1) L-Aspartate => 4-Phospho-L-aspartate. ATP + L-Aspartate <=> ADP + 4-Phospho-L-aspartate (R00480, EC 2.7.2.4). Catalysed by aspartate kinase: EW640_13340.
2) 4-Phospho-L-aspartate => L-Aspartate 4-semialdehyde. L-Aspartate 4-semialdehyde + Orthophosphate + NADP+ <=> 4-Phospho-L-aspartate + NADPH + H+ (R02291, EC 1.2.1.11). Catalysed by aspartate-semialdehyde dehydrogenase: EW640_13345.
3) L-Aspartate 4-semialdehyde <=> L-Homoserine. L-Homoserine + NAD+ <=> L-Aspartate 4-semialdehyde + NADH + H+ (R01773, EC 1.1.1.3). Catalysed by homoserine dehydrogenase: EW640_04790. Alternatively: L-Homoserine + NADP+ <=> L-Aspartate 4-semialdehyde + NADPH + H+ (R01775, EC 1.1.1.3). Catalysed by homoserine dehydrogenase: EW640_04790.
4) L-Homoserine => O-Phospho-L-homoserine. ATP + L-Homoserine <=> ADP + O-Phospho-L-homoserine (R01771, EC 2.7.1.39). Catalysed by homoserine kinase: thrB (EW640_04780).
5) O-Phospho-L-homoserine => L-Threonine. O-Phospho-L-homoserine + H2O <=> L-Threonine + Orthophosphate (R01466, EC 4.2.3.1). Catalysed by threonine synthase: EW640_04785.

Betaine biosynthesis, choline => betaine (module M00555, complete in this genome):
1) Choline => Betaine aldehyde. Choline + Oxygen <=> Betaine aldehyde + Hydrogen peroxide (R01022, EC 1.1.3.17). Catalysed by choline oxidase: EW640_10735.
2) Betaine aldehyde => Betaine. Betaine aldehyde + NAD+ + H2O <=> Betaine + NADH + 2 H+ (R02565, EC 1.2.1.8). Catalysed by betaine-aldehyde dehydrogenase: EW640_10730, EW640_10915. Alternatively: Betaine aldehyde + NADP+ + H2O <=> Betaine + NADPH + 2 H+ (R02566, EC 1.2.1.8). Catalysed by betaine-aldehyde dehydrogenase: EW640_10730, EW640_10915. Alternatively: Betaine aldehyde + Oxygen + H2O <=> Betaine + Hydrogen peroxide (R08211, EC 1.1.3.17). Catalysed by choline oxidase: EW640_10735.

Serine biosynthesis, glycerate-3P => serine (module M00020, complete in this genome):
1) 3-Phospho-D-glycerate <=> 3-Phosphonooxypyruvate. 3-Phospho-D-glycerate + NAD+ <=> 3-Phosphonooxypyruvate + NADH + H+ (R01513, EC 1.1.1.95). Catalysed by D-3-phosphoglycerate dehydrogenase / 2-oxoglutarate reductase: EW640_00435.
2) 3-Phosphonooxypyruvate <=> O-Phospho-L-serine. O-Phospho-L-serine + 2-Oxoglutarate <=> 3-Phosphonooxypyruvate + L-Glutamate (R04173, EC 2.6.1.52). Catalysed by phosphoserine aminotransferase: EW640_07725.
3) O-Phospho-L-serine => L-Serine. O-Phospho-L-serine + H2O <=> L-Serine + Orthophosphate (R00582, EC 3.1.3.3). Catalysed by phosphoserine phosphatase: serB (EW640_03235).

Glycine cleavage system (module M00621, complete in this genome):
1) Glycine + Lipoylprotein <=> [Protein]-S8-aminomethyldihydrolipoyllysine + CO2 (R03425, EC 1.4.4.2). Catalysed by glycine cleavage system P protein (glycine dehydrogenase): gcvP (EW640_12250).
2) [Protein]-S8-aminomethyldihydrolipoyllysine + Tetrahydrofolate <=> Dihydrolipoylprotein + 5,10-Methylenetetrahydrofolate + Ammonia (R04125, EC 2.1.2.10). Catalysed by glycine cleavage system T protein (aminomethyltransferase): gcvT (EW640_12255).
3) Dihydrolipoylprotein => Lipoylprotein. Dihydrolipoylprotein + NAD+ <=> Lipoylprotein + NADH + H+ (R03815, EC 1.8.1.4). Catalysed by dihydrolipoyl dehydrogenase: lpdA (EW640_03730).
4) From the substrate of step 2: Glycine + Tetrahydrofolate => Ammonia + 5,10-Methylenetetrahydrofolate. Glycine + Tetrahydrofolate + NAD+ <=> 5,10-Methylenetetrahydrofolate + Ammonia + CO2 + NADH + H+ (R01221, EC 1.4.1.27). Catalysed by glycine cleavage system P protein (glycine dehydrogenase): gcvP; dihydrolipoyl dehydrogenase: lpdA; glycine cleavage system T protein (aminomethyltransferase): gcvT; glycine cleavage system H protein: gcvH (EW640_01845), gcvH (EW640_12260).

Betaine degradation, bacteria, betaine => pyruvate (module M00975, partly present):
1) Betaine => N,N-Dimethylglycine. Reaction R13016. No gene is listed for this step.
2) N,N-Dimethylglycine => Sarcosine. Reaction R01564 or R01565 or R13028. No gene is listed for this step.
3) Sarcosine => Glycine. Sarcosine + H2O + Oxygen <=> Glycine + Formaldehyde + Hydrogen peroxide (R00610, EC 1.5.3.1). Catalysed by sarcosine oxidase: EW640_06710; sarcosine oxidase, subunit alpha: EW640_13280; sarcosine oxidase, subunit beta: EW640_13270; sarcosine oxidase, subunit delta: EW640_13275; sarcosine oxidase, subunit gamma: EW640_13285. Alternatively: Sarcosine + Tetrahydrofolate + Oxygen <=> Glycine + 5,10-Methylenetetrahydrofolate + Hydrogen peroxide (R12967, EC 1.5.3.24). Catalysed by sarcosine oxidase, subunit alpha: EW640_13280; sarcosine oxidase, subunit beta: EW640_13270; sarcosine oxidase, subunit delta: EW640_13275; sarcosine oxidase, subunit gamma: EW640_13285.
4) Glycine <=> L-Serine. 5,10-Methylenetetrahydrofolate + Glycine + H2O <=> Tetrahydrofolate + L-Serine (R00945, EC 2.1.2.1). Catalysed by glycine hydroxymethyltransferase: EW640_01740, EW640_14580.
5) L-Serine => Pyruvate. L-Serine <=> Pyruvate + Ammonia (R00220, EC 4.3.1.17, 4.3.1.19). Catalysed by L-serine dehydratase: EW640_12265; threonine dehydratase: EW640_07620, ilvA (EW640_12810).

Further reactions:
* L-Threonine <=> Glycine. L-Threonine <=> Glycine + Acetaldehyde (R00751, EC 4.1.2.48). Catalysed by threonine aldolase: EW640_01865.
* Aminoacetone => Methylglyoxal. Aminoacetone + H2O + Oxygen <=> Methylglyoxal + Ammonia + Hydrogen peroxide (R02529, EC 1.4.3.4). Catalysed by monoamine oxidase: EW640_06935.
* Creatine => Sarcosine. Creatine + H2O <=> Sarcosine + Urea (R01566, EC 3.5.3.3). Catalysed by creatinase: EW640_04005.
* Glycine <=> L-Allothreonine. L-Allothreonine <=> Glycine + Acetaldehyde (R06171, EC 4.1.2.48). Catalysed by threonine aldolase: EW640_01865.
* L-Threonine => 2-Oxobutanoate. L-Threonine <=> 2-Oxobutanoate + Ammonia (R00996, EC 4.3.1.19). Catalysed by threonine dehydratase: EW640_07620, ilvA.
* L-Serine => L-Tryptophan. L-Serine + Indoleglycerol phosphate <=> L-Tryptophan + D-Glyceraldehyde 3-phosphate + H2O (R02722, EC 4.2.1.20). Catalysed by tryptophan synthase alpha chain: EW640_02850; tryptophan synthase beta chain: trpB (EW640_02845).
* D-Glycerate => 2-Phospho-D-glycerate. D-Glycerate + ATP <=> 2-Phospho-D-glycerate + ADP (R08572, EC 2.7.1.165). Catalysed by glycerate 2-kinase: EW640_09290.
* 2-Phospho-D-glycerate <=> 3-Phospho-D-glycerate (R01518, EC 5.4.2.11). Catalysed by 2,3-bisphosphoglycerate-dependent phosphoglycerate mutase: EW640_08100; 2,3-bisphosphoglycerate-dependent phosphoglycerate mutase: EW640_12440.

Modules complete in this genome:
* Serine biosynthesis, glycerate-3P => serine (M00020)
* Threonine biosynthesis, aspartate => homoserine => threonine (M00018)
* Betaine biosynthesis, choline => betaine (M00555)
* Glycine cleavage system (M00621)
